A KEGG organism pathway
Organism: Lupinus angustifolius (narrow-leaved blue lupine) (Eukaryotes > Plants > Eudicots > Pea family)
Genes are placed on KEGG's reference pathway by orthology. The organism may not use every step.

## Genes
* 109355400: transcription initiation factor IIA large subunit-like [K03122]
* 109351330: transcription initiation factor IIA large subunit-like [K03122]
* 109325336: transcription initiation factor IIA large subunit-like [K03122]
* 109351575: transcription initiation factor IIA large subunit-like [K03122]
* 109326112: transcription initiation factor IIA subunit 2-like [K03123]
* 109327281: transcription initiation factor IIA subunit 2 [K03123]
* 109344247: transcription initiation factor IIA subunit 2-like [K03123]
* 109331855: plant-specific TFIIB-related protein 1 [K03124]
* 109347219: transcription initiation factor IIB-like [K03124]
* 109347516: transcription initiation factor IIB-like [K03124]
* 109354926: transcription initiation factor IIB [K03124]
* 109327550: transcription initiation factor IIB-2-like [K03124]
* 109350126: TATA-box-binding protein-like [K03120]
* 109341555: TATA-box-binding protein [K03120]
* 109349023: transcription initiation factor TFIID subunit 1-like [K03125; EC 2.3.1.48, 2.7.11.1]
* 109331188: transcription initiation factor TFIID subunit 1-like [K03125; EC 2.3.1.48, 2.7.11.1]
* 109354070: transcription initiation factor TFIID subunit 2 [K03128]
* 109327947: transcription initiation factor TFIID subunit 7 [K03132]
* 109328023: transcription initiation factor TFIID subunit 8-like [K14649]
* 109326494: transcription initiation factor TFIID subunit 8-like [K14649]
* 109330378: transcription initiation factor TFIID subunit 8-like [K14649]
* 109347593: transcription initiation factor TFIID subunit 8-like [K14649]
* 109340015: uncharacterized LOC109340015 [K14649]
* 109327362: transcription initiation factor TFIID subunit 10-like [K03134]
* 109337114: transcription initiation factor TFIID subunit 10-like [K03134]
* 109343779: transcription initiation factor TFIID subunit 5 [K03130]
* 109337333: transcription initiation factor TFIID subunit 4b-like [K03129]
* 109338958: transcription initiation factor TFIID subunit 4b-like [K03129]
* 109334283: transcription initiation factor TFIID subunit 12b-like [K03126]
* 109328486: transcription initiation factor TFIID subunit 12-like [K03126]
* 109357258: transcription initiation factor TFIID subunit 12b [K03126]
* 109341870: transcription initiation factor TFIID subunit 12-like [K03126]
* 109354210: transcription initiation factor TFIID subunit 6 [K03131]
* 109334536: transcription initiation factor TFIID subunit 6-like [K03131]
* 109330386: transcription initiation factor TFIID subunit 9-like [K03133]
* 109346626: transcription initiation factor TFIID subunit 11 [K03135]
* 109353879: transcription initiation factor TFIID subunit 11b-like [K03135]
* 109335075: transcription initiation factor TFIID subunit 13-like [K03127]
* 109327066: transcription initiation factor TFIID subunit 13-like [K03127]
* 109362163: general transcription factor IIE subunit 1-like [K03136]
* 109354085: transcription initiation factor IIE subunit alpha-like [K03136]
* 109332744: transcription initiation factor IIE subunit beta-like [K03137]
* 109332179: general transcription factor IIE subunit 2-like [K03137]
* 109334592: transcription initiation factor IIF subunit alpha [K03138]
* 109342453: transcription initiation factor IIF subunit beta-like [K03139; EC 5.6.2.-]
* 109327328: transcription initiation factor IIF subunit beta [K03139; EC 5.6.2.-]
* 109359288: general transcription factor IIF subunit 2 [K03139; EC 5.6.2.-]
* 109361295: probable RNA polymerase II transcription factor B subunit 1-1 [K03141]
* 109346123: probable RNA polymerase II transcription factor B subunit 1-1 [K03141]
* 109343302: general transcription factor IIH subunit 2-like [K03142]
* 109358912: general transcription factor IIH subunit 2-like [K03142]
* 109344304: RNA polymerase II transcription factor B subunit 4 [K03143]
* 109333170: RNA polymerase II transcription factor B subunit 2 [K03144]
* 109337372: DNA repair helicase XPB1-like [K10843; EC 5.6.2.4]
* 109333261: DNA repair helicase XPB1-like [K10843; EC 5.6.2.4]
* 109357535: DNA repair helicase XPD [K10844; EC 5.6.2.3]
* 109343561: cyclin-dependent kinase D-2-like [K02202; EC 2.7.11.22, 2.7.11.23]
* 109343052: cyclin-dependent kinase D-3-like [K02202; EC 2.7.11.22, 2.7.11.23]
* 109347714: cyclin-dependent kinase D-3-like [K02202; EC 2.7.11.22, 2.7.11.23]
* 109358113: cyclin-dependent kinase D-3-like [K02202; EC 2.7.11.22, 2.7.11.23]
* 109349031: uncharacterized LOC109349031 [K10842]
* 109332922: uncharacterized LOC109332922 [K10842]
* 109337760: cyclin-H1-1 [K06634]

Name of this pathway: Basal transcription factors - Lupinus angustifolius (narrow-leaved blue lupine)
KEGG pathway lang03022
Class: Genetic Information Processing > Transcription
